# Styrene degradation - Natronoglycomyces albus
KEGG pathway nav00643
Organism: Natronoglycomyces albus (Prokaryotes > Bacteria > Actinomycetota > Natronoglycomyces)
Derived from the reference map by orthology, which does not show that the pathway is active here.
Class: Metabolism > Xenobiotics biodegradation and metabolism

Reactions:
Homogentisate => 4-Maleylacetoacetate. Homogentisate + Oxygen <=> 4-Maleylacetoacetate (R02519, EC 1.13.11.5). Catalysed by homogentisate 1,2-dioxygenase: JQS30_01735.
4-Fumarylacetoacetate => Fumarate + Acetoacetate. Acetoacetate + Fumarate <=> 4-Fumarylacetoacetate + H2O (R01364, EC 3.7.1.2). Catalysed by fumarylacetoacetase: fahA (JQS30_01730), fahA (JQS30_15175).
Acrylamide => Acrylic acid. Acrylic acid + Ammonia <=> Acrylamide + H2O (R05551, EC 3.5.1.4). Catalysed by amidase: JQS30_12975.
2-Phenylacetamide => Phenylacetic acid. 2-Phenylacetamide + H2O <=> Phenylacetic acid + Ammonia (R02540, EC 3.5.1.4). Catalysed by amidase: JQS30_12975.
